Organism: Methanohalobium evestigatum Z-7303. Proteins placed by automatic annotation (unreviewed entries).

Sub-pathway: 2-hydroxy-3-oxobutyl phosphate from D-ribulose 5-phosphate
Step 1 of 1: 3,4-dihydroxy-2-butanone-4-phosphate synthase (EC 4.1.99.12). Genes: Metev_2202 (D7EAM9)
  D-ribulose 5-phosphate = (2S)-2-hydroxy-3-oxobutyl phosphate + formate + H(+) [RHEA:18457]

Sub-pathway: riboflavin from 2-hydroxy-3-oxobutyl phosphate and 5-amino-6-(D-ribitylamino)uracil
Step 1 of 2: 6,7-dimethyl-8-ribityllumazine synthase (EC 2.5.1.78). Genes: Metev_1063 (D7E901)
  (2S)-2-hydroxy-3-oxobutyl phosphate + 5-amino-6-(D-ribitylamino)uracil = 6,7-dimethyl-8-(1-D-ribityl)lumazine + phosphate + 2 H2O + H(+) [RHEA:26152]
Step 2 of 2: riboflavin synthase (EC 2.5.1.9). Genes: Metev_1064 (D7E902)
  2 6,7-dimethyl-8-(1-D-ribityl)lumazine + H(+) = 5-amino-6-(D-ribitylamino)uracil + riboflavin [RHEA:20772]

Not placed at a step:
Member: 2,5-diamino-6-(ribosylamino)-4(3H)-pyrimidinone 5'-phosphate reductase (EC 1.1.1.302). Genes: Metev_0110 (D7E619)
  2,5-diamino-6-(1-D-ribitylamino)pyrimidin-4(3H)-one 5'-phosphate + NAD(+) = 2,5-diamino-6-(1-D-ribosylamino)pyrimidin-4(3H)-one 5'-phosphate + NADH + H(+) [RHEA:27274]
  2,5-diamino-6-(1-D-ribitylamino)pyrimidin-4(3H)-one 5'-phosphate + NADP(+) = 2,5-diamino-6-(1-D-ribosylamino)pyrimidin-4(3H)-one 5'-phosphate + NADPH + H(+) [RHEA:27278]

Pathway: riboflavin biosynthesis (cofactor biosynthesis) in Methanohalobium evestigatum Z-7303.
